A KEGG organism pathway
Organism: Bacillus pacificus (Prokaryotes > Bacteria > Bacilli > Bacillus)
Projected from a reference pathway through KEGG orthologs, so not all of it need apply to this organism.
Only part of this genome's gene assignments is listed here.

## Reaction sequence 1
1) 5-Phospho-alpha-D-ribose 1-diphosphate <=> 1-(5-Phospho-D-ribosyl)-ATP. 1-(5-Phospho-D-ribosyl)-ATP + Diphosphate <=> ATP + 5-Phospho-alpha-D-ribose 1-diphosphate (R01071, EC 2.4.2.17). Catalysed by ATP phosphoribosyltransferase: hisG (LMD38_19320); ATP phosphoribosyltransferase regulatory subunit: hisZ (LMD38_19325).
2) 1-(5-Phospho-D-ribosyl)-ATP => Phosphoribosyl-AMP. 1-(5-Phospho-D-ribosyl)-ATP + H2O <=> Phosphoribosyl-AMP + Diphosphate (R04035, EC 3.6.1.31). Catalysed by phosphoribosyl-ATP pyrophosphohydrolase: hisI (LMD38_19285).
3) Phosphoribosyl-AMP => 5-(5-Phospho-D-ribosylaminoformimino)-1-(5-phosphoribosyl)-imidazole-4-carboxamide. Phosphoribosyl-AMP + H2O <=> 5-(5-Phospho-D-ribosylaminoformimino)-1-(5-phosphoribosyl)-imidazole-4-carboxamide (R04037, EC 3.5.4.19). Catalysed by phosphoribosyl-AMP cyclohydrolase: hisI (LMD38_19290).
4) 5-(5-Phospho-D-ribosylaminoformimino)-1-(5-phosphoribosyl)-imidazole-4-carboxamide <=> N-(5'-Phospho-D-1'-ribulosylformimino)-5-amino-1-(5''-phospho-D-ribosyl)-4-imidazolecarboxamide (R04640, EC 5.3.1.16). Catalysed by phosphoribosylformimino-5-aminoimidazole carboxamide ribotide isomerase: hisA (LMD38_19300).
5) N-(5'-Phospho-D-1'-ribulosylformimino)-5-amino-1-(5''-phospho-D-ribosyl)-4-imidazolecarboxamide => D-erythro-1-(Imidazol-4-yl)glycerol 3-phosphate. N-(5'-Phospho-D-1'-ribulosylformimino)-5-amino-1-(5''-phospho-D-ribosyl)-4-imidazolecarboxamide + L-Glutamine <=> D-erythro-1-(Imidazol-4-yl)glycerol 3-phosphate + 1-(5'-Phosphoribosyl)-5-amino-4-imidazolecarboxamide + L-Glutamate (R04558, EC 4.3.2.10). Catalysed by imidazole glycerol-phosphate synthase subunit HisF: hisF (LMD38_19295); imidazole glycerol-phosphate synthase subunit HisH: hisH (LMD38_19305).
6) D-erythro-1-(Imidazol-4-yl)glycerol 3-phosphate => 3-(Imidazol-4-yl)-2-oxopropyl phosphate. D-erythro-1-(Imidazol-4-yl)glycerol 3-phosphate <=> 3-(Imidazol-4-yl)-2-oxopropyl phosphate + H2O (R03457, EC 4.2.1.19). Catalysed by imidazoleglycerol-phosphate dehydratase: hisB (LMD38_19310).
7) 3-(Imidazol-4-yl)-2-oxopropyl phosphate <=> L-Histidinol phosphate. L-Histidinol phosphate + 2-Oxoglutarate <=> 3-(Imidazol-4-yl)-2-oxopropyl phosphate + L-Glutamate (R03243, EC 2.6.1.9). Catalysed by histidinol-phosphate aminotransferase: hisC (LMD38_12330), hisC (LMD38_18760).
8) L-Histidinol phosphate => L-Histidinol. L-Histidinol phosphate + H2O <=> L-Histidinol + Orthophosphate (R03013, EC 3.1.3.15). Catalysed by histidinol-phosphatase (PHP family): LMD38_19280.
9) L-Histidinol => L-Histidinal. L-Histidinol + NAD+ <=> L-Histidinal + NADH + H+ (R03012, EC 1.1.1.23). Catalysed by histidinol dehydrogenase: hisD (LMD38_19315).
10) L-Histidinal => L-Histidine. L-Histidinal + H2O + NAD+ <=> L-Histidine + NADH + H+ (R01163, EC 1.1.1.23). Catalysed by histidinol dehydrogenase: hisD.

## Reaction sequence 2 (genes listed for only part of it)
1) L-Histidine => Urocanate. L-Histidine <=> Urocanate + Ammonia (R01168, EC 4.3.1.3). Catalysed by histidine ammonia-lyase: hutH (LMD38_08825).
2) Urocanate => 4-Imidazolone-5-propanoate. 4-Imidazolone-5-propanoate <=> Urocanate + H2O (R02914, EC 4.2.1.49). Catalysed by urocanate hydratase: hutU (LMD38_08830).
3) 4-Imidazolone-5-propanoate => N-Formimino-L-glutamate. 4-Imidazolone-5-propanoate + H2O <=> N-Formimino-L-glutamate (R02288, EC 3.5.2.7). Catalysed by imidazolonepropionase: hutI (LMD38_08835).
4) N-Formimino-L-glutamate => N-Formyl-L-glutamate. Reaction R02286.
5) N-Formyl-L-glutamate => L-Glutamate. Reaction R00525.
Alternative to steps 4-5: N-Formimino-L-glutamate => L-Glutamate. N-Formimino-L-glutamate + H2O <=> L-Glutamate + Formamide (R02285, EC 3.5.3.8). Catalysed by formiminoglutamase: hutG (LMD38_08840).

## Further reactions
L-Glutamate + L-Cysteine => gamma-L-Glutamyl-L-cysteine. ATP + L-Glutamate + L-Cysteine <=> ADP + Orthophosphate + gamma-L-Glutamyl-L-cysteine (R00894, EC 6.3.2.2). Catalysed by glutamate---cysteine ligase: gshAB (LMD38_28095).
Imidazole-4-acetaldehyde => Imidazole-4-acetate. Imidazole-4-acetaldehyde + NAD+ + H2O <=> Imidazole-4-acetate + NADH + H+ (R04065, EC 1.2.1.3). Catalysed by aldehyde dehydrogenase (NAD+): LMD38_12930, LMD38_19925.
N-Methylhistamine => Methylimidazole acetaldehyde. N-Methylhistamine + H2O + Oxygen <=> Methylimidazole acetaldehyde + Ammonia + Hydrogen peroxide (R04674, EC 1.4.3.4). Catalysed by monoamine oxidase: LMD38_16465, LMD38_17040.

This pathway is Histidine metabolism - Bacillus pacificus.
KEGG pathway bpac00340
Class: Metabolism > Amino acid metabolism

## Modules complete in this genome
Histidine biosynthesis, PRPP => histidine (M00026)
Histidine degradation, histidine => N-formiminoglutamate => glutamate (M00045)
